KN538984.1_FG009 targets
Oryza longistaminata, PlantRegMap

Method: promoter scan with the factor's binding motif, no further support

Genes with the motif in their promoter (1052):
AMDW01034965.1_FG001 KN540853.1_FG002 KN538727.1_FG015 KN538704.1_FG005 KN539291.1_FG009 KN539769.1_FG004 KN541729.1_FG001 KN542366.1_FG002 KN538801.1_FG023 KN538932.1_FG014 KN539128.1_FG002 KN539216.1_FG010 KN541221.1_FG002 AMDW01073885.1_FG001 KN545237.1_FG001 KN539937.1_FG001 KN540395.1_FG005 KN539012.1_FG006 KN538756.1_FG064 KN540918.1_FG004 KN540733.1_FG002 KN538709.1_FG002 KN542041.1_FG001 KN538715.1_FG006 KN542150.1_FG001
KN539521.1_FG010 KN539496.1_FG009 KN542377.1_FG001 KN541344.1_FG001 KN538869.1_FG001 KN539262.1_FG009 KN538968.1_FG012 KN539070.1_FG015 KN540567.1_FG005 KN539443.1_FG001 KN541529.1_FG002 KN540980.1_FG003 KN539424.1_FG003 KN543986.1_FG001 KN542328.1_FG001 KN540864.1_FG008 KN539232.1_FG007 KN538861.1_FG006 KN538847.1_FG008 KN542674.1_FG001 KN539071.1_FG003 KN538991.1_FG007 KN540555.1_FG001 KN538836.1_FG009 AMDW01040769.1_FG001
KN539659.1_FG005 KN538896.1_FG013 KN539256.1_FG007 KN539247.1_FG006 KN539340.1_FG002 KN538847.1_FG007 KN538914.1_FG020 KN539103.1_FG004 KN538787.1_FG047 KN538810.1_FG005 KN542143.1_FG003 KN540908.1_FG001 AMDW01084917.1_FG001 KN539508.1_FG002 KN539796.1_FG002 KN538920.1_FG012 KN540429.1_FG004 KN539526.1_FG003 KN539863.1_FG006 KN540705.1_FG004 KN538732.1_FG008 KN539267.1_FG002 KN540151.1_FG002 KN541974.1_FG002 KN539242.1_FG017
KN540417.1_FG004 KN538743.1_FG053 AMDW01029594.1_FG001 KN539327.1_FG013 KN538687.1_FG105 KN538929.1_FG014 KN538691.1_FG088 KN538684.1_FG194 KN543408.1_FG001 KN540981.1_FG002 KN538997.1_FG006 KN538740.1_FG057 KN539099.1_FG012 KN539791.1_FG001 KN542798.1_FG001 KN541368.1_FG002 KN539080.1_FG006 KN539389.1_FG007 KN538810.1_FG009 KN540209.1_FG002 KN540893.1_FG005 KN539796.1_FG005 KN538871.1_FG006 KN538824.1_FG008 KN540746.1_FG003
KN538982.1_FG007 KN544938.1_FG001 KN539098.1_FG004 KN538856.1_FG027 KN539440.1_FG005 KN539887.1_FG001 KN539342.1_FG009 KN538753.1_FG005 KN541813.1_FG002 KN539289.1_FG009 KN542373.1_FG001 KN538899.1_FG014 KN539588.1_FG010 KN543579.1_FG001 KN538971.1_FG012 AMDW01033362.1_FG001 KN539211.1_FG007 KN538894.1_FG047 KN540868.1_FG003 KN540305.1_FG001 KN542815.1_FG002 KN542398.1_FG001 KN539690.1_FG004 KN538827.1_FG021 KN539820.1_FG007
KN538894.1_FG014 KN541188.1_FG002 KN538794.1_FG037 KN539037.1_FG003 KN539611.1_FG001 KN540377.1_FG002 KN540268.1_FG001 KN539142.1_FG010 KN541732.1_FG007 KN540457.1_FG007 KN539550.1_FG012 KN540423.1_FG002 KN539691.1_FG003 KN539072.1_FG004 KN541846.1_FG002 KN540122.1_FG002 KN538754.1_FG036 KN540502.1_FG001 KN538686.1_FG093 AMDW01067886.1_FG001 KN539174.1_FG011 KN540395.1_FG001 KN539263.1_FG010 KN539241.1_FG013 KN539488.1_FG001
KN539815.1_FG001 KN542452.1_FG002 KN538973.1_FG006 KN539905.1_FG002 KN539803.1_FG010 KN539619.1_FG001 KN540797.1_FG002 KN538684.1_FG202 KN538750.1_FG004 KN538747.1_FG028 KN539528.1_FG006 KN538955.1_FG003 KN539595.1_FG003 KN539029.1_FG018 KN539032.1_FG002 KN538994.1_FG001 KN539354.1_FG007 KN540277.1_FG003 KN538808.1_FG033 KN539500.1_FG001 AMDW01040395.1_FG001 KN543431.1_FG001 KN539256.1_FG006 KN539460.1_FG002 KN539801.1_FG008
KN543355.1_FG002 KN538805.1_FG037 KN539105.1_FG016 KN540090.1_FG005 KN540006.1_FG004 KN538691.1_FG087 KN540812.1_FG004 KN538732.1_FG036 KN538682.1_FG072 KN541576.1_FG003 KN538858.1_FG003 KN539066.1_FG005 KN540431.1_FG003 KN541309.1_FG002 KN539778.1_FG009 KN539297.1_FG013 KN539374.1_FG003 AMDW01036965.1_FG001 KN538751.1_FG067 KN541315.1_FG002 KN539577.1_FG001 KN539243.1_FG004 KN541001.1_FG002 KN539410.1_FG012 KN538800.1_FG033
KN538905.1_FG007 KN543555.1_FG001 KN538733.1_FG086 KN543297.1_FG002 KN540338.1_FG001 KN539645.1_FG006 KN542376.1_FG001 KN540863.1_FG001 KN538821.1_FG030 KN538969.1_FG015 KN538682.1_FG063 KN543444.1_FG001 KN539618.1_FG006 KN541372.1_FG001 KN538808.1_FG042 KN539644.1_FG006 KN540252.1_FG004 KN538711.1_FG104 KN538681.1_FG257 KN539006.1_FG002 KN539371.1_FG004 KN540470.1_FG001 KN541416.1_FG002 KN539884.1_FG009 KN539952.1_FG001
KN538800.1_FG001 KN539216.1_FG007 AMDW01039368.1_FG001 KN539398.1_FG007 KN538944.1_FG024 KN539984.1_FG005 KN538962.1_FG002 KN538834.1_FG002 KN539155.1_FG006 KN540366.1_FG006 KN538959.1_FG008 KN539350.1_FG008 KN539442.1_FG007 KN539735.1_FG004 KN538948.1_FG011 KN539487.1_FG004 KN540763.1_FG001 KN539271.1_FG012 AMDW01083102.1_FG001 KN541267.1_FG003 KN540033.1_FG002 KN539608.1_FG008 KN541523.1_FG002 KN538772.1_FG012 KN539067.1_FG009
KN540415.1_FG001 KN538868.1_FG040 KN539567.1_FG005 KN538687.1_FG092 KN539770.1_FG002 KN540320.1_FG002 KN538760.1_FG038 KN539288.1_FG006 AMDW01040669.1_FG001 KN539435.1_FG012 KN538696.1_FG018 KN539580.1_FG001 KN539105.1_FG003 KN540615.1_FG002 KN538801.1_FG030 KN539935.1_FG009 KN539946.1_FG005 KN539895.1_FG010 KN538696.1_FG058 KN539482.1_FG003 KN538700.1_FG037 AMDW01039782.1_FG001 AMDW01028564.1_FG001 KN538876.1_FG046 KN543504.1_FG001
KN545452.1_FG001 KN538761.1_FG030 KN541346.1_FG001 KN538765.1_FG003 KN541757.1_FG002 KN538687.1_FG155 KN541913.1_FG003 KN540647.1_FG001 KN539293.1_FG003 KN538719.1_FG004 KN539547.1_FG009 KN538918.1_FG012 KN539523.1_FG003 KN538863.1_FG025 KN538881.1_FG044 KN539933.1_FG002 KN541380.1_FG002 KN539576.1_FG008 KN540387.1_FG002 KN539173.1_FG013 KN539787.1_FG001 KN539562.1_FG004 KN539755.1_FG003 KN539465.1_FG008 KN538972.1_FG001
KN540042.1_FG001 KN539956.1_FG002 KN539820.1_FG004 KN538682.1_FG004 KN539820.1_FG003 KN538690.1_FG033 KN541134.1_FG003 AMDW01056915.1_FG001 KN538896.1_FG005 KN539872.1_FG003 KN539969.1_FG007 KN539313.1_FG004 KN539948.1_FG003 KN538802.1_FG025 KN544553.1_FG001 KN538694.1_FG062 KN539405.1_FG005 KN539310.1_FG016 KN538724.1_FG015 KN539427.1_FG009 KN540922.1_FG004 KN538819.1_FG043 KN542800.1_FG001 KN540584.1_FG003 KN539646.1_FG001
KN539174.1_FG010 KN539832.1_FG005 KN541173.1_FG002 KN542142.1_FG001 KN538979.1_FG019 KN541243.1_FG001 KN539025.1_FG017 KN542457.1_FG003 KN540693.1_FG002 KN541249.1_FG002 KN538808.1_FG044 KN538963.1_FG013 KN539347.1_FG003 KN539188.1_FG004 KN542186.1_FG001 KN538974.1_FG001 KN542907.1_FG001 KN538766.1_FG017 KN541149.1_FG003 KN539050.1_FG007 KN541304.1_FG003 KN541525.1_FG002 KN542380.1_FG002 KN538765.1_FG050 KN538731.1_FG060
KN540969.1_FG003 KN542066.1_FG006 AMDW01060888.1_FG001 KN540581.1_FG001 KN539639.1_FG001 KN540959.1_FG003 KN539846.1_FG002 KN538682.1_FG202 KN541226.1_FG003 KN538724.1_FG001 KN540475.1_FG006 KN538741.1_FG018 KN538783.1_FG009 KN538876.1_FG040 KN539082.1_FG001 KN542933.1_FG001 KN540169.1_FG004 KN538688.1_FG101 KN538692.1_FG080 KN538831.1_FG011 AMDW01035219.1_FG001 KN539185.1_FG007 KN539617.1_FG008 KN538726.1_FG090 KN541876.1_FG002
KN538682.1_FG208 KN540633.1_FG001 KN538717.1_FG049 KN538941.1_FG007 KN540523.1_FG004 KN539396.1_FG003 KN541812.1_FG002 KN540524.1_FG003 AMDW01038727.1_FG001 KN538967.1_FG005 KN539334.1_FG003 KN538698.1_FG014 KN538688.1_FG050 KN538883.1_FG021 KN539712.1_FG004 KN538743.1_FG050 KN540511.1_FG003 KN540751.1_FG004 KN538939.1_FG012 KN542693.1_FG001 KN543376.1_FG002 KN538716.1_FG037 KN541533.1_FG004 KN539779.1_FG008 KN539827.1_FG012
KN538755.1_FG037 KN538696.1_FG089 KN539228.1_FG013 KN540890.1_FG002 KN539461.1_FG003 KN538840.1_FG036 KN538831.1_FG016 KN538719.1_FG047 KN540141.1_FG011 KN538703.1_FG083 KN539058.1_FG001 KN538947.1_FG015 KN539989.1_FG005 KN539222.1_FG006 KN541820.1_FG001 KN542987.1_FG001 KN540356.1_FG003 KN539752.1_FG002 KN540453.1_FG001 KN539711.1_FG002 KN540958.1_FG002 KN541128.1_FG003 KN541653.1_FG002 KN541658.1_FG001 KN540373.1_FG004
KN538705.1_FG009 KN538681.1_FG134 KN539034.1_FG014 KN539610.1_FG005 KN539398.1_FG003 KN541964.1_FG002 KN540943.1_FG001 KN538756.1_FG047 KN539357.1_FG003 KN538780.1_FG047 KN540906.1_FG003 AMDW01036274.1_FG001 KN538880.1_FG013 KN539337.1_FG014 KN538719.1_FG015 KN540538.1_FG001 KN538931.1_FG003 KN540078.1_FG005 KN538939.1_FG015 KN541596.1_FG003 AMDW01040450.1_FG001 KN542234.1_FG002 KN539005.1_FG017 KN538681.1_FG224 KN538745.1_FG021
KN538745.1_FG082 KN542219.1_FG001 AMDW01053409.1_FG001 KN539015.1_FG015 KN539372.1_FG006 KN538938.1_FG002 KN542216.1_FG001 KN539632.1_FG011 KN541284.1_FG002 KN540620.1_FG006 KN538967.1_FG010 KN539588.1_FG002 KN538813.1_FG006 KN538701.1_FG015 KN539309.1_FG006 KN539636.1_FG003 KN538682.1_FG008 KN540769.1_FG001 KN540017.1_FG001 AMDW01037424.1_FG001 KN538986.1_FG003 KN541084.1_FG004 KN541288.1_FG002 KN540545.1_FG004 KN538783.1_FG005
KN538744.1_FG001 KN539603.1_FG002 KN538685.1_FG075 KN541649.1_FG003 KN538919.1_FG007 KN538692.1_FG004 KN540551.1_FG002 KN539454.1_FG007 KN540407.1_FG001 KN540307.1_FG003 KN539329.1_FG014 KN539453.1_FG010 KN539136.1_FG017 KN541345.1_FG003 KN538685.1_FG014 KN539875.1_FG006 KN538712.1_FG021 KN538728.1_FG003 KN539534.1_FG009 KN539267.1_FG016 KN539881.1_FG006 KN539469.1_FG003 KN540418.1_FG003 KN541872.1_FG002 AMDW01039294.1_FG001
KN539591.1_FG006 KN539678.1_FG005 KN540757.1_FG001 KN542413.1_FG002 KN542223.1_FG001 KN539380.1_FG006 KN539293.1_FG004 KN538721.1_FG062 KN541169.1_FG001 KN538881.1_FG048 KN538696.1_FG053 KN541195.1_FG003 AMDW01023563.1_FG001 KN538696.1_FG040 KN539848.1_FG009 KN540344.1_FG003 KN538710.1_FG003 KN539821.1_FG002 KN539129.1_FG003 KN538977.1_FG015 KN538915.1_FG010 KN539732.1_FG007 KN538869.1_FG031 KN538971.1_FG009 KN538756.1_FG069
KN541045.1_FG001 KN540471.1_FG002 KN542923.1_FG001 KN539460.1_FG001 KN538994.1_FG013 KN539349.1_FG002 KN539290.1_FG002 KN538746.1_FG014 KN538930.1_FG016 KN542937.1_FG001 KN540217.1_FG002 KN540821.1_FG002 KN538696.1_FG016 KN538721.1_FG010 KN539163.1_FG002 KN540640.1_FG004 KN539938.1_FG009 KN538891.1_FG010 KN544454.1_FG001 KN541710.1_FG001 KN539933.1_FG004 KN540031.1_FG004 AMDW01037996.1_FG001 KN540340.1_FG009 KN539923.1_FG002
KN539350.1_FG004 KN538853.1_FG004 KN539099.1_FG001 KN539826.1_FG006 KN538766.1_FG011 KN540915.1_FG007 KN538709.1_FG097 KN542413.1_FG001 KN538806.1_FG005 KN545949.1_FG001 KN541824.1_FG002 KN538909.1_FG007 KN539867.1_FG006 AMDW01134038.1_FG001 KN539386.1_FG009 KN538964.1_FG001 KN538891.1_FG002 KN539065.1_FG005 KN541142.1_FG001 KN539576.1_FG007 KN538941.1_FG006 KN539615.1_FG006 KN539617.1_FG004 KN539791.1_FG003 AMDW01071584.1_FG001
KN539123.1_FG009 AMDW01037693.1_FG001 KN541879.1_FG001 KN538825.1_FG024 KN539671.1_FG003 KN538722.1_FG002 KN542295.1_FG001 KN540504.1_FG006 KN540638.1_FG002 KN543127.1_FG001 KN546780.1_FG001 KN541854.1_FG003 KN539315.1_FG001 KN538779.1_FG020 KN540871.1_FG003 KN538908.1_FG001 KN539996.1_FG006 KN538793.1_FG015 AMDW01040417.1_FG001 KN539505.1_FG005 KN541858.1_FG001 KN540283.1_FG002 KN539271.1_FG004 KN538892.1_FG017 KN542766.1_FG001
KN539098.1_FG005 KN539779.1_FG005 KN538808.1_FG004 KN540379.1_FG003 KN538969.1_FG010 KN542921.1_FG003 KN541339.1_FG002 KN539197.1_FG003 KN538778.1_FG051 AMDW01040236.1_FG001 KN541666.1_FG001 KN539371.1_FG001 KN539763.1_FG002 KN539475.1_FG009 KN541441.1_FG002 KN540954.1_FG001 KN539450.1_FG007 KN538760.1_FG010 KN541801.1_FG003 KN539590.1_FG003 KN539001.1_FG001 KN539371.1_FG016 KN538873.1_FG002 KN538720.1_FG036 AMDW01117509.1_FG001
KN538697.1_FG011 KN538710.1_FG016 KN540946.1_FG003 KN540477.1_FG002 KN539433.1_FG002 KN538685.1_FG003 KN541300.1_FG004 KN538913.1_FG011 KN538977.1_FG016 KN540265.1_FG005 KN539064.1_FG002 KN542270.1_FG001 AMDW01040444.1_FG001 KN539144.1_FG003 KN538953.1_FG010 AMDW01039775.1_FG001 KN543051.1_FG002 KN540477.1_FG006 KN540030.1_FG001 KN538726.1_FG044 KN538938.1_FG016 KN540015.1_FG002 KN540016.1_FG008 KN538844.1_FG001 KN542266.1_FG001
KN538744.1_FG008 KN538776.1_FG005 KN539278.1_FG011 KN538742.1_FG060 KN539929.1_FG007 KN539025.1_FG015 KN542967.1_FG002 KN539243.1_FG012 KN541969.1_FG001 KN539982.1_FG006 KN542282.1_FG001 KN539835.1_FG006 KN539428.1_FG004 KN538807.1_FG002 KN539947.1_FG005 KN540669.1_FG001 AMDW01039693.1_FG001 KN543346.1_FG001 KN541477.1_FG001 KN538969.1_FG016 KN539353.1_FG003 KN539037.1_FG002 KN540488.1_FG004 KN539421.1_FG004 KN539668.1_FG001
KN539897.1_FG003 KN539900.1_FG004 KN538747.1_FG038 KN540210.1_FG004 KN538940.1_FG003 KN542536.1_FG001 KN538808.1_FG011 KN539304.1_FG007 KN540715.1_FG001 KN538960.1_FG011 KN539439.1_FG011 KN539471.1_FG001 KN538832.1_FG003 KN542427.1_FG001 AMDW01040254.1_FG001 KN538824.1_FG013 KN543409.1_FG002 KN539963.1_FG008 KN539329.1_FG011 KN538912.1_FG019 KN538910.1_FG011 KN541296.1_FG001 KN539396.1_FG004 KN539656.1_FG008 KN539097.1_FG005
KN538773.1_FG041 KN541438.1_FG006 AMDW01045024.1_FG001 KN539972.1_FG004 KN538983.1_FG026 AMDW01029307.1_FG001 KN539302.1_FG015 KN539272.1_FG007 KN544942.1_FG001 KN539079.1_FG003 KN539417.1_FG004 AMDW01040760.1_FG001 KN541210.1_FG001 KN538715.1_FG056 KN541760.1_FG001 KN539248.1_FG004 KN539238.1_FG004 KN539082.1_FG014 KN539281.1_FG001 KN540714.1_FG004 KN538807.1_FG050 KN541140.1_FG002 KN538868.1_FG009 KN538809.1_FG014 KN540353.1_FG004
KN540256.1_FG002 KN541072.1_FG001 KN538752.1_FG071 KN538982.1_FG002 KN540269.1_FG002 KN539436.1_FG006 KN538989.1_FG003 KN538683.1_FG072 KN541645.1_FG001 KN542850.1_FG002 KN540001.1_FG001 KN541050.1_FG001 KN539136.1_FG014 AMDW01122420.1_FG001 KN540982.1_FG001 KN540921.1_FG001 KN539750.1_FG003 KN542366.1_FG001 KN539553.1_FG008 KN538747.1_FG041 KN540205.1_FG002 KN540391.1_FG003 KN539454.1_FG012 KN539322.1_FG008 AMDW01038460.1_FG001
KN539256.1_FG002 KN541482.1_FG002 KN538986.1_FG012 KN539232.1_FG002 KN539819.1_FG002 KN539022.1_FG013 KN539454.1_FG013 KN538863.1_FG032 KN538714.1_FG072 KN539704.1_FG005 KN538685.1_FG151 KN540613.1_FG004 AMDW01040411.1_FG001 KN538902.1_FG004 KN542481.1_FG001 KN538773.1_FG040 KN540441.1_FG003 KN539832.1_FG002 KN539466.1_FG004 KN539475.1_FG007 KN540402.1_FG003 AMDW01048493.1_FG001 KN539031.1_FG007 KN539845.1_FG006 KN540403.1_FG001
AMDW01037892.1_FG001 KN538715.1_FG111 KN538833.1_FG016 KN544001.1_FG001 AMDW01035360.1_FG001 KN538706.1_FG026 KN539844.1_FG003 KN538796.1_FG019 KN539201.1_FG008 KN539144.1_FG006 KN539302.1_FG005 KN541477.1_FG002 KN540373.1_FG003 KN543362.1_FG001 AMDW01040758.1_FG001 KN538974.1_FG026 KN542467.1_FG002 KN538894.1_FG053 KN541399.1_FG003 KN538949.1_FG013 KN538739.1_FG016 KN539390.1_FG014 KN539278.1_FG009 KN541802.1_FG001 KN539324.1_FG001
KN544255.1_FG001 KN539113.1_FG009 KN539059.1_FG006 KN540345.1_FG010 KN539762.1_FG009 KN539453.1_FG006 KN540202.1_FG001 KN540311.1_FG001 KN538749.1_FG016 KN541463.1_FG001 KN538977.1_FG008 KN539359.1_FG007 KN541755.1_FG001 KN538780.1_FG021 KN538975.1_FG008 KN538980.1_FG001 KN541060.1_FG001 KN541301.1_FG002 KN538771.1_FG008 KN539348.1_FG017 KN539891.1_FG011 KN538858.1_FG011 KN538682.1_FG062 KN539954.1_FG004 KN539736.1_FG005
KN545072.1_FG001 KN540394.1_FG003 KN541547.1_FG003 KN540343.1_FG002 KN538701.1_FG100 KN541260.1_FG002 KN541002.1_FG001 KN538723.1_FG013 KN539021.1_FG012 KN540318.1_FG003 KN540490.1_FG001 KN538790.1_FG046 KN539958.1_FG006 KN544520.1_FG002 KN540345.1_FG005 AMDW01037945.1_FG001 KN538693.1_FG003 KN540310.1_FG002 KN539946.1_FG001 KN540606.1_FG001 KN538841.1_FG021 KN541015.1_FG001 KN539274.1_FG005 KN539784.1_FG005 KN539165.1_FG012
KN539524.1_FG002 KN539898.1_FG008 KN539411.1_FG004 KN540078.1_FG003 KN539248.1_FG006 KN539001.1_FG007 KN540543.1_FG002 KN538890.1_FG031 KN542245.1_FG002 KN540265.1_FG002 KN539298.1_FG011 KN539017.1_FG007 KN541652.1_FG003 KN538682.1_FG143 KN539805.1_FG003 KN540806.1_FG002 KN538749.1_FG046 KN540695.1_FG001 KN538800.1_FG039 KN539863.1_FG010 KN540253.1_FG002 KN540256.1_FG005 KN541883.1_FG002 KN538994.1_FG007 KN538682.1_FG251
AMDW01035642.1_FG001 KN542415.1_FG001 KN539016.1_FG011 KN539757.1_FG003 KN538885.1_FG012 KN538765.1_FG011 KN538681.1_FG261 KN540550.1_FG005 KN538778.1_FG032 KN539177.1_FG006 KN539287.1_FG002 KN539718.1_FG007 KN541925.1_FG001 KN539060.1_FG006 KN541490.1_FG002 KN541204.1_FG002 KN540134.1_FG003 KN539255.1_FG001 KN542026.1_FG001 KN539214.1_FG001 KN538701.1_FG038 KN539956.1_FG005 KN540714.1_FG001 KN539622.1_FG008 KN540672.1_FG004
KN539984.1_FG007 KN539115.1_FG006 KN539670.1_FG003 KN542435.1_FG002 KN539363.1_FG006 KN538758.1_FG048 KN540069.1_FG001 KN539859.1_FG002 KN539357.1_FG006 KN538717.1_FG011 KN538694.1_FG060 KN540415.1_FG002 KN538742.1_FG050 KN539920.1_FG005 KN540431.1_FG001 KN538822.1_FG015 KN539429.1_FG007 KN539089.1_FG005 KN538870.1_FG019 KN541375.1_FG003 KN538895.1_FG005 AMDW01082805.1_FG001 KN538852.1_FG013 KN539220.1_FG012 KN540627.1_FG002
KN539807.1_FG005 KN540579.1_FG005 KN540804.1_FG001 KN539561.1_FG012 KN540995.1_FG004 KN539007.1_FG001 KN539074.1_FG004 KN538700.1_FG005 KN539408.1_FG003 KN540612.1_FG002 KN539463.1_FG001 KN540850.1_FG002 AMDW01036844.1_FG001 KN541747.1_FG001 AMDW01040896.1_FG001 KN541135.1_FG003 KN540890.1_FG001 KN541580.1_FG002 KN538788.1_FG001 KN539609.1_FG002 KN540279.1_FG002 KN539282.1_FG007 AMDW01141000.1_FG001 KN539038.1_FG011 KN545186.1_FG001
KN540808.1_FG005 KN539454.1_FG003 KN541093.1_FG003 KN538987.1_FG001 KN541524.1_FG001 AMDW01034111.1_FG001 KN543916.1_FG001 KN539235.1_FG004 KN538936.1_FG011 KN541868.1_FG001 KN540924.1_FG001 KN539553.1_FG001 KN539852.1_FG001 KN538891.1_FG053 KN539434.1_FG005 KN539462.1_FG008 KN539114.1_FG006 KN538798.1_FG019 KN539238.1_FG001 KN539124.1_FG009 KN538696.1_FG010 KN541264.1_FG001 KN538685.1_FG147 KN539886.1_FG002 KN539135.1_FG012
KN538689.1_FG120 KN538982.1_FG008 KN541520.1_FG003 KN538893.1_FG010 KN538928.1_FG011 KN539496.1_FG001 KN538948.1_FG007 KN540395.1_FG003 KN538746.1_FG007 AMDW01028325.1_FG001 KN542187.1_FG002 KN538757.1_FG005 KN539083.1_FG002 KN538966.1_FG017 KN538702.1_FG131 KN540962.1_FG003 KN538753.1_FG009 KN539005.1_FG012 KN538805.1_FG040 KN539492.1_FG003 KN540182.1_FG001 KN542419.1_FG002 KN539850.1_FG003 KN538911.1_FG008 KN539307.1_FG011
KN541764.1_FG004 KN538929.1_FG016 KN540518.1_FG005 KN539207.1_FG002 KN539306.1_FG007 KN540998.1_FG001 KN538700.1_FG083 KN540287.1_FG002 KN539626.1_FG011 KN538759.1_FG026 KN539273.1_FG003 KN542229.1_FG002 KN539416.1_FG005 KN538827.1_FG020 KN538777.1_FG058 KN541281.1_FG002 KN540042.1_FG003 KN539234.1_FG010 KN540967.1_FG003 KN539177.1_FG001 KN540554.1_FG005 KN538738.1_FG011 KN542540.1_FG001 KN538806.1_FG004 KN542316.1_FG001
KN542200.1_FG002 KN541531.1_FG001 KN538757.1_FG017 KN540841.1_FG001 KN539104.1_FG009 KN539427.1_FG005 AMDW01068829.1_FG001 KN540270.1_FG005 KN540234.1_FG005 KN540109.1_FG005 KN542230.1_FG001 KN539785.1_FG012 KN542223.1_FG002 KN539650.1_FG007 KN539046.1_FG011 KN539963.1_FG013 KN539044.1_FG013 KN538855.1_FG004 KN539046.1_FG004 KN541365.1_FG001 KN541325.1_FG001 KN539233.1_FG007 KN539290.1_FG005 KN538737.1_FG002 KN539331.1_FG003
KN538694.1_FG057 KN541023.1_FG003
